# Streptomycin biosynthesis - Synechococcus sp. CB0101
KEGG pathway sync00521
Organism: Synechococcus sp. CB0101 (Prokaryotes > Bacteria > Cyanobacteriota > Synechococcus)
Derived from the reference map by orthology, which does not show that the pathway is active here.
Class: Metabolism > Biosynthesis of other secondary metabolites

Streptomycin is an aminocyclitol-aminoglycoside antibiotic produced by Streptomyces griseus. Streptomycin consists of aminocyclitol (streptidine), 6-deoxyhexose (streptose), and N-methyl-L-glucosamine moieties, which are formed by independent biosynthetic pathways. All of the moieties are derived from D-glucose. The streptidine moiety is synthesized via myo-inositol, which is then oxidized at C-1 and transaminated to give scyllo-inosamine. After phosphorylation, the compound is transamidinated by arginine. The same procedure is repeated at the C-3 position. The streptose moiety is made from D-glucose via a dTDP-glucose pathway. The exact biosynthetic route for the N-methyl-L-glucosamine moiety is unknown, though the biosynthetic gene cluster have been proposed.

## dTDP-L-Rha biosynthesis, Glc-1P => dTDP-L-Rha (module M00793, complete in this genome)
1. D-Glucose 1-phosphate => dTDP-glucose. dTTP + D-Glucose 1-phosphate <=> Diphosphate + dTDP-glucose (R02328, EC 2.7.7.24). Catalysed by glucose-1-phosphate thymidylyltransferase: CB0101_08690.
2. dTDP-glucose => dTDP-4-oxo-6-deoxy-D-glucose. dTDP-glucose <=> dTDP-4-oxo-6-deoxy-D-glucose + H2O (R06513, EC 4.2.1.46). Catalysed by dTDP-glucose 4,6-dehydratase: rfbB (CB0101_08780).
3. dTDP-4-oxo-6-deoxy-D-glucose <=> dTDP-4-dehydro-beta-L-rhamnose (R06514, EC 5.1.3.13). Catalysed by dTDP-4-dehydrorhamnose 3,5-epimerase: rfbC (CB0101_08695).
4. dTDP-4-dehydro-beta-L-rhamnose => dTDP-L-rhamnose. dTDP-L-rhamnose + NADP+ <=> dTDP-4-dehydro-beta-L-rhamnose + NADPH + H+ (R02777, EC 1.1.1.133). Catalysed by dTDP-4-dehydrorhamnose reductase: rfbD (CB0101_08710).

## Further reactions
* D-Glucose 1-phosphate <=> D-Glucose 6-phosphate (R08639, EC 5.4.2.2). Catalysed by phosphoglucomutase: CB0101_14295.
* 1D-myo-Inositol 3-phosphate => myo-Inositol. 1D-myo-Inositol 3-phosphate + H2O <=> myo-Inositol + Orthophosphate (R01187, EC 3.1.3.25). Catalysed by myo-inositol-1(or 4)-monophosphatase: CB0101_02605, CB0101_11125.
* D-Glucose => D-Glucose 6-phosphate. ATP + D-Glucose <=> ADP + D-Glucose 6-phosphate (R00299, EC 2.7.1.2). Catalysed by glucokinase: glk (CB0101_03815); glucokinase: CB0101_03870.

## Compounds on the reference map, across all species
D-Glucose; D-Glucose 6-phosphate; D-Glucose 1-phosphate; myo-Inositol; Streptomycin; dTDP-4-dehydro-beta-L-rhamnose; 2,4,6/3,5-Pentahydroxycyclohexanone; dTDP-glucose; Streptidine 6-phosphate; Streptomycin 6-phosphate; 1-Amino-1-deoxy-scyllo-inositol; Dihydrostreptomycin 6-phosphate; 1-Amino-1-deoxy-scyllo-inositol 4-phosphate; 1-Guanidino-1-deoxy-scyllo-inositol 4-phosphate; 1D-1-Guanidino-3-amino-1,3-dideoxy-scyllo-inositol; dTDP-L-rhamnose; dTDP-L-dihydrostreptose; 1D-myo-Inositol 3-phosphate; 1-Guanidino-1-deoxy-scyllo-inositol; 1D-1-Guanidino-1-deoxy-3-dehydro-scyllo-inositol; O-(1->4)-alpha-L-Dihydrostreptosyl-streptidine 6-phosphate; NDP-N-methyl-L-glucosamine; N1-Amidinostreptamine 6-phosphate; dTDP-4-oxo-6-deoxy-D-glucose

## Modules complete in this genome
* dTDP-L-Rha biosynthesis, Glc-1P => dTDP-L-Rha (M00793)

## Related pathways
* Polyketide sugar unit biosynthesis
